D-tagatose 6-phosphate degradation in Leptotrichia trevisanii

Class: Carbohydrate metabolism. Proteins placed by automatic annotation (unreviewed entries).

Sub-pathway: D-glyceraldehyde 3-phosphate and glycerone phosphate from D-tagatose 6-phosphate
Step 2 of 2: tagatose-bisphosphate aldolase (EC 4.1.2.40). Genes: lacD (JMUB3870_1908, A0A510K2A0)
  D-tagatofuranose 1,6-bisphosphate = D-glyceraldehyde 3-phosphate + dihydroxyacetone phosphate [RHEA:22948]
